N(7)-methylguanine-tRNA biosynthesis in Terasakiella magnetica

Class: tRNA modification. Proteins placed by automatic annotation (unreviewed entries).

Member: tRNA (guanine(46)-N(7))-methyltransferase (EC 2.1.1.33). Genes: trmB (MTBPR1_110043, A0A1C3REF0)
  guanosine(46) in tRNA + S-adenosyl-L-methionine = N(7)-methylguanosine(46) in tRNA + S-adenosyl-L-homocysteine [RHEA:42708]
